Organism: Gordonia insulae. Proteins placed by automatic annotation (unreviewed entries).

Other members. Genes: D7316_00704 (A0A3G8JGK7)

Pathway: GDP-alpha-D-mannose biosynthesis (nucleotide-sugar biosynthesis) in Gordonia insulae.
